# Cytoskeleton organisation > actin and tubulin folding > post-CCT Tubulin folding pathway

Organism: Avicennia marina
Source: MapMan bin assignment (PLAZA 5.0)

Cytoskeleton organisation > actin and tubulin folding > post-CCT Tubulin folding pathway > TFC tubulin folding cofactors (4):
- MSTRG.4901
- MSTRG.28140
- MSTRG.3773
- MSTRG.25496

Identifier: 20.3.3
Parent bin: Cytoskeleton organisation > actin and tubulin folding
Child terms with annotated genes: Cytoskeleton organisation > actin and tubulin folding > post-CCT Tubulin folding pathway > TFC tubulin folding cofactors (4)
